MapMan bin: Cytoskeleton organisation > actin and tubulin folding > post-CCT Tubulin folding pathway > TFC tubulin folding cofactors
Species: Oryza sativa Japonica Group
Database: MapMan bin assignment (MapMan store resource 541)
Identifier: 20.3.3.1
Parent bin: Cytoskeleton organisation > actin and tubulin folding > post-CCT Tubulin folding pathway
Child terms with annotated genes: Cytoskeleton organisation > actin and tubulin folding > post-CCT Tubulin folding pathway > TFC tubulin folding cofactors > cofactor (TFC-A) (1); Cytoskeleton organisation > actin and tubulin folding > post-CCT Tubulin folding pathway > TFC tubulin folding cofactors > cofactor (TFC-B) (1); Cytoskeleton organisation > actin and tubulin folding > post-CCT Tubulin folding pathway > TFC tubulin folding cofactors > cofactor (TFC-C) (1); Cytoskeleton organisation > actin and tubulin folding > post-CCT Tubulin folding pathway > TFC tubulin folding cofactors > cofactor (TFC-D) (1); Cytoskeleton organisation > actin and tubulin folding > post-CCT Tubulin folding pathway > TFC tubulin folding cofactors > cofactor (TFC-E) (1)

Cytoskeleton organisation > actin and tubulin folding > post-CCT Tubulin folding pathway > TFC tubulin folding cofactors > cofactor (TFC-A) (1):
- LOC4331140 (tubulin-folding cofactor A)

Cytoskeleton organisation > actin and tubulin folding > post-CCT Tubulin folding pathway > TFC tubulin folding cofactors > cofactor (TFC-B) (1):
- LOC4337511 (tubulin-folding cofactor B)

Cytoskeleton organisation > actin and tubulin folding > post-CCT Tubulin folding pathway > TFC tubulin folding cofactors > cofactor (TFC-C) (1):
LOC9270548

Cytoskeleton organisation > actin and tubulin folding > post-CCT Tubulin folding pathway > TFC tubulin folding cofactors > cofactor (TFC-D) (1):
LOC4349076

Cytoskeleton organisation > actin and tubulin folding > post-CCT Tubulin folding pathway > TFC tubulin folding cofactors > cofactor (TFC-E) (1):
LOC4337557
